Phospholipid metabolism in Shewanella amazonensis SB2B

Class: Lipid metabolism. Proteins placed by automatic annotation (unreviewed entries).

Member: acyl phosphate:glycerol-3-phosphate acyltransferase (EC 2.3.1.275). Genes: plsY (Sama_0828, A1S3S9)
  an acyl phosphate + sn-glycerol 3-phosphate = a 1-acyl-sn-glycero-3-phosphate + phosphate [RHEA:34075]
